L-isoleucine biosynthesis in Porphyromonas circumdentaria

Class: Amino-acid biosynthesis. Proteins placed by automatic annotation (unreviewed entries).

Sub-pathway: L-isoleucine from 2-oxobutanoate
Step 4 of 4: branched-chain-amino-acid transaminase (EC 2.6.1.42). Genes: SAMN02745171_00107 (A0A1T4KM86)
  L-leucine + 2-oxoglutarate = 4-methyl-2-oxopentanoate + L-glutamate [RHEA:18321]
  L-valine + 2-oxoglutarate = 3-methyl-2-oxobutanoate + L-glutamate [RHEA:24813]
  L-isoleucine + 2-oxoglutarate = (S)-3-methyl-2-oxopentanoate + L-glutamate [RHEA:24801]
